Methane metabolism - Terrisporobacter petrolearius
KEGG pathway tpet00680
Organism: Terrisporobacter petrolearius (Prokaryotes > Bacteria > Clostridia > Terrisporobacter)
Projected from a reference pathway through KEGG orthologs, so not all of it need apply to this organism.
Class: Metabolism > Energy metabolism

Methane is metabolized principally by methanotrophs and methanogens in the global carbon cycle. Methanotrophs consume methane as the only source of carbon, while methanogens produce methane as a metabolic byproduct. Methylotrophs, which are microorganisms that can obtain energy for growth by oxidizing one-carbon compounds, such as methanol and methane, are situated between methanotrophs and methanogens. Methanogens can obtain energy for growth by converting a limited number of substrates to methane under anaerobic conditions. Three types of methanogenic pathways are known: CO2 to methane, methanol to methane, and acetate to methane. Methanogens use 2-mercaptoethanesulfonate (CoM; coenzyme M) as the terminal methyl carrier in methanogenesis and have four enzymes for CoM biosynthesis. Coenzyme B-Coenzyme M heterodisulfide reductase (Hdr), requiring for the final reaction steps of methanogenic pathway, is divided into two types: cytoplasmic HdrABC in most methanogens and membrane-bound HdrED in Methanosarcina species. In methanotrophs and methyltrophs methane is oxidized to form formaldehyde, which is at the diverging point for further oxidation to CO2 for energy source and assimilation for biosynthesis. There are three pathways that convert formaldehyde to C2 or C3 compounds: serine pathway, ribulose monophosphate pathway, and xylulose monophosphate pathway. The first two pathways are found in prokaryotes and the third is found in yeast. As a special case of methylotrophs, various amines can be used as carbon sources in trimethylamine metabolism.

Formaldehyde assimilation, ribulose monophosphate pathway (module M00345, partly present)
1) D-Ribulose 5-phosphate + Formaldehyde => D-arabino-Hex-3-ulose 6-phosphate. Reaction R05338. No gene is listed for this step.
2) D-arabino-Hex-3-ulose 6-phosphate => D-Fructose 6-phosphate. Reaction R05339. No gene is listed for this step.
3) D-Fructose 6-phosphate => D-Fructose 1,6-bisphosphate. ATP + D-Fructose 6-phosphate <=> ADP + D-Fructose 1,6-bisphosphate (R00756, EC 2.7.1.11). Catalysed by 6-phosphofructokinase 1: pfkA (TPHSE_03090).
4) D-Fructose 1,6-bisphosphate <=> D-Glyceraldehyde 3-phosphate. D-Fructose 1,6-bisphosphate <=> Glycerone phosphate + D-Glyceraldehyde 3-phosphate (R01068, EC 4.1.2.13). Catalysed by fructose-bisphosphate aldolase, class II: ydjI (TPHSE_06310), fbaA (TPHSE_34340), fba (TPHSE_37950).

Further reactions
  Glycine => L-Serine. 5,10-Methylenetetrahydrofolate + Glycine + H2O <=> Tetrahydrofolate + L-Serine (R00945, EC 2.1.2.1). Catalysed by glycine hydroxymethyltransferase: glyA_1 (TPHSE_05690), glyA_2 (TPHSE_31130).
  2-Phospho-D-glycerate <=> Phosphoenolpyruvate. 2-Phospho-D-glycerate <=> Phosphoenolpyruvate + H2O (R00658, EC 4.2.1.11). Catalysed by enolase 1/2/3: eno (TPHSE_04260).
  Acetate <=> Acetyl phosphate. ATP + Acetate <=> ADP + Acetyl phosphate (R00315, EC 2.7.2.1). Catalysed by acetate kinase: ackA (TPHSE_30030).
  Acetyl-CoA => 5-Methyl-5,6,7,8-tetrahydromethanopterin. Acetyl-CoA + 5,6,7,8-Tetrahydromethanopterin <=> CoA + 5-Methyl-5,6,7,8-tetrahydromethanopterin + CO (R09096). Catalysed by acetyl-CoA decarbonylase/synthase, CODH/ACS complex subunit delta: acsD (TPHSE_37310); acetyl-CoA decarbonylase/synthase, CODH/ACS complex subunit gamma: acsC (TPHSE_37300).
  Dimethylamine => 2-(Methylthio)ethanesulfonate. Dimethylamine + Coenzyme M <=> 2-(Methylthio)ethanesulfonate + Methylamine (R09999, EC 2.1.1.247, 2.1.1.249). Catalysed by dimethylamine corrinoid protein: glmS_3 (TPHSE_26740).
  D-Fructose 1,6-bisphosphate => D-Fructose 6-phosphate. D-Fructose 1,6-bisphosphate + H2O <=> D-Fructose 6-phosphate + Orthophosphate (R00762, EC 3.1.3.11). Catalysed by fructose-1,6-bisphosphatase II: glpX (TPHSE_02360); fructose-1,6-bisphosphatase III: fbp (TPHSE_10960).
  O-Phospho-L-serine => L-Serine. O-Phospho-L-serine + H2O <=> L-Serine + Orthophosphate (R00582, EC 3.1.3.3). Catalysed by phosphoserine phosphatase: pspA_2 (TPHSE_11710), pspA_4 (TPHSE_21220).
  CO2 <=> CO. CO + H2O + 2 Oxidized ferredoxin <=> CO2 + 2 Reduced ferredoxin + 2 H+ (R07157, EC 1.2.7.4). Catalysed by anaerobic carbon-monoxide dehydrogenase iron sulfur subunit: padI (TPHSE_11900); anaerobic carbon-monoxide dehydrogenase catalytic subunit: cooS1 (TPHSE_11890), acsA (TPHSE_37400).
  CO => Acetyl-CoA. Acetyl-CoA + Tetrahydrosarcinapterin <=> CoA + 5-Methyl-H4SPT + CO (R10219). Catalysed by acetyl-CoA decarbonylase/synthase, CODH/ACS complex subunit delta: acsD; acetyl-CoA decarbonylase/synthase, CODH/ACS complex subunit gamma: acsC.
  L-Serine => 5,10-Methylenetetrahydromethanopterin. L-Serine + 5,6,7,8-Tetrahydromethanopterin <=> 5,10-Methylenetetrahydromethanopterin + Glycine + H2O (R09099, EC 2.1.2.1). Catalysed by glycine hydroxymethyltransferase: glyA_1, glyA_2.
  2-Phospho-D-glycerate <=> 3-Phospho-D-glycerate (R01518, EC 5.4.2.12). Catalysed by 2,3-bisphosphoglycerate-independent phosphoglycerate mutase: gpmI (TPHSE_04250).
  Formate => CO2. Formate + NAD+ <=> H+ + CO2 + NADH (R00519, EC 1.17.1.9). Catalysed by formate dehydrogenase major subunit: napA (TPHSE_22500).
  CO2 => Formate. CO2 + Hydrogen <=> Formate (R12754, EC 1.17.98.5). Catalysed by formate dehydrogenase (hydrogenase) / hydrogen-dependent carbon dioxide reductase: fdhF (TPHSE_03000); iron hydrogenase HydA2: hndD_1 (TPHSE_02980); FeS-containing electron transfer protein: hyfA_1 (TPHSE_02970), hyfA_2 (TPHSE_02990).
